One subsystem of KBase model GCF_000969905.1, a genome-scale metabolic model of Methanosarcina vacuolata Z-761: 6 reactions and 6 genes.
The model file names no subsystems; reactions are grouped by the subsystem or pathway that their identifiers have in BiGG, VMH, KEGG or MetaCyc, so a group may be only a fragment of its pathway.

reaction | equation | compartment | EC | gene rule | PMID
ATP:4-amino-5-hydroxymethyl-2-methylpyrimidine 5-phosphotransferase | ATP + Toxopyrimidine ⇌ ADP + H+ + 4-Amino-5-phosphomethyl-2-methylpyrimidine | cytosol | 2.7.1.49 | thiD | -
ATP:4-amino-2-methyl-5-phosphomethylpyrimidine phosphotransferase | ATP + H+ + 4-Amino-5-phosphomethyl-2-methylpyrimidine ⇌ ADP + 4-Amino-2-methyl-5-diphosphomethylpyrimidine | cytosol | 2.7.4.7 | thiD | -
2-methyl-4-amino-5-hydroxymethylpyrimidine-diphosphate:4-methyl-5-(2-phosphoethyl)-thiazole 2-methyl-4-aminopyridine-5-methenyltransferase | 4-Methyl-5--2-phosphoethyl-thiazole + 4-Amino-2-methyl-5-diphosphomethylpyrimidine ⇌ PPi + Thiamine phosphate | cytosol | 2.5.1.3 | (thiD and MSVAZ_RS09580) or (thiE and MSVAZ_RS11665) | -
ATP:thiamin-phosphate phosphotransferase | ATP + H+ + Thiamine phosphate ⇌ ADP + TPP | cytosol | 2.7.4.16 | thiL | -
ATP:4-methyl-5-(2-hydroxyethyl)-thiazole 2-phosphotransferase | ATP + 4-Methyl-5--2-hydroxyethyl-thiazole ⇌ ADP + H+ + 4-Methyl-5--2-phosphoethyl-thiazole | cytosol | 2.7.1.50 | thiM | -
1-Deoxy-D-xylulose-5-phosphate pyruvate-lyase (carboxylating) | Pyruvate + H+ + Glyceraldehyde3-phosphate → CO2 + 1-deoxy-D-xylulose5-phosphate | cytosol | 2.2.1.7 | - | -

Genes: thiD, MSVAZ_RS09580, thiE, MSVAZ_RS11665, thiM, thiL

Subsystem: Thiamine metabolism